UMP biosynthesis via salvage pathway in Providencia rustigianii DSM 4541

Class: Pyrimidine metabolism. Proteins placed by automatic annotation (unreviewed entries).

Sub-pathway: UMP from uridine
Step 1 of 1: uridine/cytidine kinase (EC 2.7.1.48). Genes: udk (PROVRUST_04576, D1NXE7)
  uridine + ATP = UMP + ADP + H(+) [RHEA:16825]
  cytidine + ATP = CMP + ADP + H(+) [RHEA:24674]

Sub-pathway: uracil from uridine (phosphorylase route)
Step 1 of 1: uridine phosphorylase (EC 2.4.2.3); pyrimidine-nucleoside phosphorylase (EC 2.4.2.2). Genes: udp (PROVRUST_07949, D1P6S9)
  uridine + phosphate = alpha-D-ribose 1-phosphate + uracil [RHEA:24388]

Sub-pathway: UMP from uracil
Step 1 of 1: uracil phosphoribosyltransferase (EC 2.4.2.9). Genes: upp (PROVRUST_07331, D1P527)
  UMP + diphosphate = 5-phospho-alpha-D-ribose 1-diphosphate + uracil [RHEA:13017]
